A KEGG organism pathway
Organism: Augochlora pura (Eukaryotes > Animals > Insects > Hymenoptera)
Derived from the reference map by orthology, which does not show that the pathway is active here.
Only part of this genome's gene assignments is listed here.

[Interactions and regulation (reference wiring, genes placed by orthology)]
Hrs binds Tsg101.

[Genes]
144475681: E1A/CREB-binding protein [K04498; EC 2.3.1.48]
Gcn5 (144477189): histone acetyltransferase [K06062; EC 2.3.1.48]
144470802: peptidyl-prolyl cis-trans isomerase NIMA-interacting 1 [K09578; EC 5.2.1.8]
Snr1 (144472623): SWI/SNF-related matrix-associated actin-dependent regulator of chromatin subfamily B member 1 [K11648]
Hrs (144468578): hepatocyte growth factor-regulated tyrosine kinase substrate [K12182]
Tsg101 (144473041): ESCRT-I complex subunit TSG101 [K12183]
Emb (144476547): exportin-1 [K14290]
Spt4 (144474529): transcription elongation factor SPT4 [K15171]
Spt5 (144469931): transcription elongation factor SPT5 [K15172]
Tnpo-sr (144470156): transportin-3 [K15436]
Bicd (144468305): protein bicaudal D [K18739]

Name of this pathway: Viral life cycle - HIV-1 - Augochlora pura
KEGG pathway apur03250
Class: Genetic Information Processing > Information processing in viruses
